Organism: Brugia timori. Proteins placed by automatic annotation (unreviewed entries).

Member: L-serine-phosphatidylethanolamine phosphatidyltransferase (EC 2.7.8.29). Genes: BTMF_LOCUS12122 (A0A0R3R286)
  a 1,2-diacyl-sn-glycero-3-phosphoethanolamine + L-serine = a 1,2-diacyl-sn-glycero-3-phospho-L-serine + ethanolamine [RHEA:27606]

Pathway: phosphatidylserine biosynthesis (phospholipid metabolism) in Brugia timori.
